A KEGG organism pathway
Organism: Elizabethkingia anophelis NUHP1 (Prokaryotes > Bacteria > Bacteroidota > Elizabethkingia)
Projected from a reference pathway through KEGG orthologs, so not all of it need apply to this organism.

[Reaction sequence 1 (genes listed for only part of it)]
(1) D-Glucose 1-phosphate => UDP-glucose. Reaction R00289. No gene is listed for this step.
(2) UDP-glucose => Amylose. Reaction R00292. No gene is listed for this step.
(3) From the substrate of step 1: D-Glucose 1-phosphate => ADP-glucose. ATP + D-Glucose 1-phosphate <=> Diphosphate + ADP-glucose (R00948, EC 2.7.7.27). Catalysed by glucose-1-phosphate adenylyltransferase: BD94_1962.
(4) ADP-glucose => Amylose. ADP-glucose + Amylose <=> ADP + Amylose (R02421, EC 2.4.1.21). Catalysed by starch synthase: BD94_1961, BD94_3255.
(5) Amylose <=> Starch (R02110, EC 2.4.1.18). Catalysed by 1,4-alpha-glucan branching enzyme: BD94_1960.

[Reaction sequence 2]
(1) Starch => D-Glucose 1-phosphate. Starch + Orthophosphate <=> Amylose + D-Glucose 1-phosphate (R02111, EC 2.4.1.1). Catalysed by glycogen phosphorylase: BD94_1198; 4-alpha-glucanotransferase: BD94_0338.
(2) D-Glucose 1-phosphate <=> D-Glucose 6-phosphate (R08639, EC 5.4.2.2). Catalysed by phosphoglucomutase: BD94_2626.

[Further reactions]
D-Glucose => D-Glucose 6-phosphate. ATP + D-Glucose <=> ADP + D-Glucose 6-phosphate (R00299, EC 2.7.1.2). Catalysed by glucokinase: BD94_2871; glucokinase: BD94_3759.
alpha,alpha-Trehalose => D-Glucose. alpha,alpha-Trehalose + H2O <=> 2 D-Glucose (R00010, EC 3.2.1.28). Catalysed by alpha,alpha-trehalase: BD94_2534.
D-Glucose 6-phosphate <=> D-Fructose 6-phosphate (R00771, EC 5.3.1.9). Catalysed by glucose-6-phosphate isomerase: BD94_3890.
Cellobiose => D-Glucose. Cellobiose + H2O <=> 2 D-Glucose (R00306, EC 3.2.1.21). Catalysed by beta-glucosidase: BD94_1130, BD94_2789, BD94_3140, BD94_3344; beta-glucosidase: BD94_2760.
Cellulose => Cellodextrin. Cellulose + H2O <=> Cellulose + Cellodextrin (R11307, EC 3.2.1.4). Catalysed by endoglucanase: BD94_2438.
Cellodextrin => Cellobiose + D-Glucose. Cellodextrin + (n-2) H2O <=> (n-2) D-Glucose + Cellobiose (R02887, EC 3.2.1.21). Catalysed by beta-glucosidase: BD94_1130, BD94_2789, BD94_3140, BD94_3344; beta-glucosidase: BD94_2760.
Cellodextrin <=> Cellobiose (R11308, EC 3.2.1.4). Catalysed by endoglucanase: BD94_2438.
Starch => D-Glucose. Starch + H2O <=> D-Glucose + Starch (R01790, EC 3.2.1.3). Catalysed by glucan 1,4-alpha-glucosidase: BD94_1985, BD94_3794.
Starch <=> Dextrin + Maltose (R02112, EC 3.2.1.1). Catalysed by alpha-amylase: BD94_3560.
Maltose => D-Glucose + Amylose. Amylose + n D-Glucose <=> n Maltose (R05196, EC 2.4.1.25). Catalysed by 4-alpha-glucanotransferase: BD94_0338.
Dextrin => D-Glucose. Dextrin + H2O <=> D-Glucose + Dextrin (R01791, EC 3.2.1.3). Catalysed by glucan 1,4-alpha-glucosidase: BD94_1985, BD94_3794.
Maltodextrin => Maltose. Maltodextrin + H2O <=> Maltose (R11262, EC 3.2.1.1). Catalysed by alpha-amylase: BD94_3560.
D-Fructose => D-Fructose 6-phosphate. ATP + D-Fructose <=> ADP + D-Fructose 6-phosphate (R00760, EC 2.7.1.4). Catalysed by fructokinase: BD94_0190.
beta-D-Glucoside => D-Glucose. beta-D-Glucoside + H2O <=> D-Glucose + ROH (R03527, EC 3.2.1.21). Catalysed by beta-glucosidase: BD94_1130, BD94_2789, BD94_3140, BD94_3344; beta-glucosidase: BD94_2760.

This pathway is Starch and sucrose metabolism - Elizabethkingia anophelis NUHP1.
KEGG pathway eao00500
Class: Metabolism > Carbohydrate metabolism

[Modules complete in this genome]
Glycogen biosynthesis, glucose-1P => glycogen/starch (M00854)
